RNA polymerase in Oceanimonas GK1

Genome GCF_000243075.1 (Gammaproteobacteria); 8 of 16 orthologous groups present.

- RpoA, DNA-directed RNA polymerase, alpha subunit/40 kD subunit (COG0202): GU3_RS00845 (WP_014290659.1, 329 aa)
- RpoB, DNA-directed RNA polymerase, beta subunit/140 kD subunit (COG0085): GU3_RS03810 (WP_014291233.1, 1342 aa)
- RpoC, DNA-directed RNA polymerase, beta' subunit/160 kD subunit (COG0086): GU3_RS03815 (WP_014291234.1, 1403 aa)
- RpoD, DNA-directed RNA polymerase, sigma subunit (sigma70/sigma32) (COG0568): GU3_RS01410 (WP_014290773.1, 285 aa), GU3_RS15510 (WP_014293477.1, 326 aa), GU3_RS16140 (WP_083829495.1, 631 aa)
- RpoE, DNA-directed RNA polymerase specialized sigma subunit, sigma24 family (COG1595): GU3_RS00320 (WP_014290557.1, 195 aa), GU3_RS04755 (WP_014291409.1, 192 aa), GU3_RS11965 (WP_014292797.1, 171 aa)
- RpoN, DNA-directed RNA polymerase specialized sigma subunit, sigma54 homolog (COG1508): GU3_RS04290 (WP_014291324.1, 478 aa)
- RpoZ, DNA-directed RNA polymerase, subunit K/omega (COG1758): GU3_RS03155 (WP_014291110.1, 91 aa)
- FliA, DNA-directed RNA polymerase specialized sigma subunit (COG1191): GU3_RS13675 (WP_014293119.1, 240 aa), GU3_RS14340 (WP_014293248.1, 239 aa)
Not found in this genome: RpoE (COG3343), RpoEps (COG5503), RpoF (COG1460), RPB5 (COG2012), RPB7 (COG1095), RPB9 (COG1594), RPB11 (COG1761), RPC10 (COG1996)
